# Multi-process regulation > UPR (Unfolded Protein Response) signalling

Organism: Cenchrus purpureus
Source: MapMan bin assignment (PLAZA 5.0)

Multi-process regulation > UPR (Unfolded Protein Response) signalling > IRE1-bZIP60 pathway (22):
GWHGAORA009322 GWHGAORA044139 GWHGAORA015717 GWHGAORA003956 GWHGAORA007177 GWHGAORA039039 GWHGAORA009305 GWHGAORA034990 GWHGAORA040830 GWHGAORA009304 GWHGAORA048613 GWHGAORA009323 GWHGAORA034103 GWHGAORA057043 GWHGAORA000742 GWHGAORA052000 GWHGAORA058699 GWHGAORA009303 GWHGAORA009321 GWHGAORA007194 GWHGAORA009306 GWHGAORA032233

Multi-process regulation > UPR (Unfolded Protein Response) signalling > S1P/S2P-bZIP17/28 pathway (14):
- GWHGAORA006093
- GWHGAORA014851
- GWHGAORA053978
- GWHGAORA006116
- GWHGAORA053967
- GWHGAORA044146
- GWHGAORA032226
- GWHGAORA037941
- GWHGAORA002966
- GWHGAORA017229
- GWHGAORA017719
- GWHGAORA053501
- GWHGAORA057927
- GWHGAORA049760

Identifier: 27.11
Parent bin: Multi-process regulation
Child terms with annotated genes: Multi-process regulation > UPR (Unfolded Protein Response) signalling > IRE1-bZIP60 pathway (22); Multi-process regulation > UPR (Unfolded Protein Response) signalling > S1P/S2P-bZIP17/28 pathway (14)
